Organism: Mycobacterium talmoniae. Proteins placed by automatic annotation (unreviewed entries).

Sub-pathway: protein N(6)-(lipoyl)lysine from octanoyl-[acyl-carrier-protein]
Step 1 of 2: lipoyl(octanoyl) transferase (EC 2.3.1.181). Genes: lipB (BKN37_15090, A0A1S1NHF4)
  octanoyl-[ACP] + L-lysyl-[protein] = N(6)-octanoyl-L-lysyl-[protein] + holo-[ACP] + H(+) [RHEA:17665]
Step 2 of 2: lipoyl synthase (EC 2.8.1.8). Genes: lipA (BKN37_15095, A0A1S1NJQ3)
  [[Fe-S] cluster scaffold protein carrying a second [4Fe-4S](2+) cluster] + N(6)-octanoyl-L-lysyl-[protein] + 2 oxidized [2Fe-2S]-[ferredoxin] + 2 S-adenosyl-L-methionine + 4 H(+) = [[Fe-S] cluster scaffold protein] + N(6)-[(R)-dihydrolipoyl]-L-lysyl-[protein] + 4 Fe(3+) + 2 hydrogen sulfide + 2 5'-deoxyadenosine + 2 L-methionine + 2 reduced [2Fe-2S]-[ferredoxin] [RHEA:16585]

Pathway: protein lipoylation via endogenous pathway (protein modification) in Mycobacterium talmoniae.
